Alanine and Aspartate Metabolism in Mobilibacterium timonense Marseille P3194
Subsystem of EMBL GEMs Mobilibacterium timonense Marseille P3194, a genome-scale metabolic model of Mobilibacterium timonense Marseille P3194. It holds 7 reactions and 8 genes.
The model file names no subsystems; reactions are grouped by the subsystem or pathway that their identifiers have in BiGG, VMH, KEGG or MetaCyc, so a group may be only a fragment of its pathway.

1. Alanine racemase (ALAR), EC 5.1.1.1
   L-Alanine <-> D-Alanine  (cytosol)
   Genes: WP_077391660.1

2. L-alanine transaminase (ALATA_L), EC 2.6.1.2
   2-Oxoglutarate + L-Alanine <-> L-Glutamate + Pyruvate  (cytosol)
   Genes: WP_077390816.1 or WP_077391325.1

3. Aspartate transaminase (ASPTA), EC 2.6.1.1
   2-Oxoglutarate + L-Aspartate <-> L-Glutamate + Oxaloacetate  (cytosol)
   Genes: WP_077390468.1 or WP_077390816.1 or WP_077391386.1

4. L-asparaginase (ASNNpp), EC 3.5.1.38
   L-Asparagine + H2O -> L-Aspartate + Ammonium  (periplasm)
   Genes: WP_077391760.1

5. L-asparaginase (ASNN), EC 3.5.1.38
   L-Asparagine + H2O -> L-Aspartate + Ammonium  (cytosol)
   Genes: WP_077391760.1

6. Asparagine synthase (glutamine-hydrolysing) (ASNS1), EC 6.3.5.4
   L-Aspartate + ATP + L-Glutamine + H2O -> AMP + L-Asparagine + L-Glutamate + H+ + Diphosphate  (cytosol)
   Genes: WP_077390111.1

7. Asparagine synthetase (ASNS2), EC 6.3.1.1
   L-Aspartate + ATP + Ammonium -> AMP + L-Asparagine + H+ + Diphosphate  (cytosol)
   Genes: WP_077390950.1

Genes: WP_077391660.1, WP_077390816.1, WP_077391325.1, WP_077391760.1, WP_077390111.1, WP_077390950.1, WP_077390468.1, WP_077391386.1